Pathway: Mismatch repair - Nanohaloarchaea archaeon SG9
KEGG pathway nac03430
Organism: Nanohaloarchaea archaeon SG9 (Prokaryotes > Archaea > Methanobacteriota > unclassified Nanohaloarchaea)
The steps and any description are KEGG's general ones. This genome's genes are matched to them by orthology.
Class: Genetic Information Processing > Replication and repair

DNA mismatch repair (MMR) is a highly conserved biological pathway that plays a key role in maintaining genomic stability. MMR corrects DNA mismatches generated during DNA replication, thereby preventing mutations from becoming permanent in dividing cells. MMR also suppresses homologous recombination and was recently shown to play a role in DNA damage signaling. Defects in MMR are associated with genome-wide instability, predisposition to certain types of cancer including HNPCC, resistance to certain chemotherapeutic agents, and abnormalities in meiosis and sterility in mammalian systems. The Escherichia coli MMR pathway has been extensively studied and is well characterized. In E. coli, the mismatch-activated MutS-MutL-ATP complex licenses MutH to incise the nearest unmethylated GATC sequence. UvrD and an exonuclease generate a gap. This gap is filled by pol III and DNA ligase. The GATC sites are then methylated by Dam. Several human MMR proteins have been identified based on their homology to E. coli MMR proteins. These include human homologs of MutS and MutL. Although E. coli MutS and MutL proteins are homodimers, human MutS and MutL homologs are heterodimers. The role of hemimethylated dGATC sites as a signal for strand discrimination is not conserved from E. coli to human. Human MMR is presumed to be nick-directed in vivo, and is thought to discriminate daughter and template strands using a strand-specific nick.

## Genes
- AQV86_05390: hypothetical protein [K07462; EC 3.1.-.-]
- AQV86_02400: hypothetical protein [K04802]
- AQV86_05040: hypothetical protein [K10747; EC 6.5.1.1, 6.5.1.6, 6.5.1.7]
